A KEGG organism pathway
Organism: Mycolicibacterium aubagnense (Prokaryotes > Bacteria > Actinomycetota > Mycolicibacterium)
Genes are placed on KEGG's reference pathway by orthology. The organism may not use every step.
Only part of this genome's gene assignments is listed here.

## Reaction sequence 1
1) Decaprenol phosphate + UDP-N-acetyl-D-glucosamine => GlcNAc-pyrophosphoryldecaprenol. UDP-N-acetyl-D-glucosamine + Decaprenol phosphate <=> UMP + GlcNAc-pyrophosphoryldecaprenol (R12075, EC 2.7.8.35). Catalysed by UDP-GlcNAc:undecaprenyl-phosphate/decaprenyl-phosphate GlcNAc-1-phosphate transferase: wecA (MAUB_46170).
2) GlcNAc-pyrophosphoryldecaprenol + dTDP-L-rhamnose => Rhamnosyl-N-acetyl-glucosaminyl-decaprenyl diphosphate. dTDP-L-rhamnose + GlcNAc-pyrophosphoryldecaprenol <=> dTDP + Rhamnosyl-N-acetyl-glucosaminyl-decaprenyl diphosphate (R12077, EC 2.4.1.289). Catalysed by N-acetylglucosaminyl-diphospho-decaprenol L-rhamnosyltransferase: MAUB_17130.
3) Rhamnosyl-N-acetyl-glucosaminyl-decaprenyl diphosphate + UDP-alpha-D-galactofuranose => Glycolipid 3. UDP-alpha-D-galactofuranose + Rhamnosyl-N-acetyl-glucosaminyl-decaprenyl diphosphate <=> UDP + Glycolipid 3 (R12078, EC 2.4.1.287). Catalysed by rhamnopyranosyl-N-acetylglucosaminyl-diphospho-decaprenol beta-1,3/1,4-galactofuranosyltransferase: glfT1 (MAUB_29900).
4) Glycolipid 3 => Glycolipid 4. UDP-alpha-D-galactofuranose + Glycolipid 3 <=> UDP + Glycolipid 4 (R12079, EC 2.4.1.287). Catalysed by rhamnopyranosyl-N-acetylglucosaminyl-diphospho-decaprenol beta-1,3/1,4-galactofuranosyltransferase: glfT1.
5) Glycolipid 4 => Glycolipid 5. UDP-alpha-D-galactofuranose + Glycolipid 4 <=> UDP + Glycolipid 5 (R12080, EC 2.4.1.288). Catalysed by galactofuranosylgalactofuranosylrhamnosyl-N-acetylglucosaminyl-diphospho-decaprenol beta-1,5/1,6-galactofuranosyltransferase: glfT2 (MAUB_30240).

## Further reactions
AGP + Trehalose monomycolate => mAGP. Trehalose monomycolate + AGP <=> alpha,alpha-Trehalose + mAGP (R13278, EC 2.3.1.-). Catalysed by diacylglycerol O-acyltransferase / trehalose O-mycolyltransferase / mycolyltransferase Ag85: fbpB_1 (MAUB_14570), MAUB_31590, MAUB_45480.

## Other genes on the map
MAUB_30060: arabinosyltransferase A [K11385; EC 2.4.2.-]
MAUB_30070: arabinosyltransferase B [K11386; EC 2.4.2.-]
aftA (MAUB_30010): galactan 5-O-arabinofuranosyltransferase [K13686; EC 2.4.2.46]
MAUB_30210: arabinofuranosyltransferase [K13687; EC 2.4.2.-]
MAUB_57060: arabinofuranan 3-O-arabinosyltransferase [K16647; EC 2.4.2.47]
aftD (MAUB_36190): arabinofuranan 3-O-arabinosyltransferase [K16648; EC 2.4.2.-]
MAUB_29870: D-galactosaminyltransferase [K22902]
MAUB_17140: cell wall biosynthesis protein [K27775]

This pathway is Arabinogalactan biosynthesis - Mycobacterium - Mycolicibacterium aubagnense.
KEGG pathway maub00572
Class: Metabolism > Glycan biosynthesis and metabolism

## Modules complete in this genome
Galactofuranan biosynthesis, decaprenyl phosphate + UDP-GlcNAc (+ dTDP-Rha/UDP-Galf) => GL-5 (M00888)
